Pathway: Arabinogalactan biosynthesis - Mycobacterium - Corynebacterium atrinae
KEGG pathway catr00572
Organism: Corynebacterium atrinae (Prokaryotes > Bacteria > Actinomycetota > Corynebacterium)
Projected from a reference pathway through KEGG orthologs, so not all of it need apply to this organism.
Class: Metabolism > Glycan biosynthesis and metabolism

Galactofuranan biosynthesis, decaprenyl phosphate + UDP-GlcNAc (+ dTDP-Rha/UDP-Galf) => GL-5 (module M00888, complete in this genome):
(1) Decaprenol phosphate + UDP-N-acetyl-D-glucosamine => GlcNAc-pyrophosphoryldecaprenol. UDP-N-acetyl-D-glucosamine + Decaprenol phosphate <=> UMP + GlcNAc-pyrophosphoryldecaprenol (R12075, EC 2.7.8.35). Catalysed by UDP-GlcNAc:undecaprenyl-phosphate/decaprenyl-phosphate GlcNAc-1-phosphate transferase: wecA (CATRI_05255).
(2) GlcNAc-pyrophosphoryldecaprenol + dTDP-L-rhamnose => Rhamnosyl-N-acetyl-glucosaminyl-decaprenyl diphosphate. dTDP-L-rhamnose + GlcNAc-pyrophosphoryldecaprenol <=> dTDP + Rhamnosyl-N-acetyl-glucosaminyl-decaprenyl diphosphate (R12077, EC 2.4.1.289). Catalysed by N-acetylglucosaminyl-diphospho-decaprenol L-rhamnosyltransferase: wbbL (CATRI_02920).
(3) Rhamnosyl-N-acetyl-glucosaminyl-decaprenyl diphosphate + UDP-alpha-D-galactofuranose => Glycolipid 3. UDP-alpha-D-galactofuranose + Rhamnosyl-N-acetyl-glucosaminyl-decaprenyl diphosphate <=> UDP + Glycolipid 3 (R12078, EC 2.4.1.287). Catalysed by rhamnopyranosyl-N-acetylglucosaminyl-diphospho-decaprenol beta-1,3/1,4-galactofuranosyltransferase: glfT1 (CATRI_00775).
(4) Glycolipid 3 => Glycolipid 4. UDP-alpha-D-galactofuranose + Glycolipid 3 <=> UDP + Glycolipid 4 (R12079, EC 2.4.1.287). Catalysed by rhamnopyranosyl-N-acetylglucosaminyl-diphospho-decaprenol beta-1,3/1,4-galactofuranosyltransferase: glfT1.
(5) Glycolipid 4 => Glycolipid 5. UDP-alpha-D-galactofuranose + Glycolipid 4 <=> UDP + Glycolipid 5 (R12080, EC 2.4.1.288). Catalysed by galactofuranosylgalactofuranosylrhamnosyl-N-acetylglucosaminyl-diphospho-decaprenol beta-1,5/1,6-galactofuranosyltransferase: glfT2 (CATRI_12460).

Further reactions:
  AGP + Trehalose monomycolate => mAGP. Trehalose monomycolate + AGP <=> alpha,alpha-Trehalose + mAGP (R13278, EC 2.3.1.-). Catalysed by diacylglycerol O-acyltransferase / trehalose O-mycolyltransferase / mycolyltransferase Ag85: fbpC2 (CATRI_12440).

Other genes on the map:
  aftA (CATRI_00725): Arabinofuranosyltransferase AftA [K13686; EC 2.4.2.46]
  CATRI_12445: hypothetical protein [K13687; EC 2.4.2.-]
  CATRI_07475: Alpha-(1->3)-arabinofuranosyltransferase [K16647; EC 2.4.2.47]
  aftD (CATRI_12315): Alpha-(1->3)-arabinofuranosyltransferase [K16648; EC 2.4.2.-]
  lytR (CATRI_02915): Transcriptional regulator LytR [K27775]

Modules complete in this genome:
  Galactofuranan biosynthesis, decaprenyl phosphate + UDP-GlcNAc (+ dTDP-Rha/UDP-Galf) => GL-5 (M00888)
